Organism: Neisseria weaveri. Proteins placed by automatic annotation (unreviewed entries).

Member: anhydro-N-acetylmuramic acid kinase (EC 2.7.1.170). Genes: anmK (NCTC12742_00407, A0A448VJE3)
  1,6-anhydro-N-acetyl-beta-muramate + ATP + H2O = N-acetyl-D-muramate 6-phosphate + ADP + H(+) [RHEA:24952]
Member: UDP-N-acetylmuramate L-alanyl-gamma-D-glutamyl-meso-2,6-diaminoheptanedioate ligase (EC 6.3.2.45). Genes: mpl (NCTC12742_01752, A0A3S4Z5D5)
  UDP-N-acetyl-alpha-D-muramate + L-alanyl-gamma-D-glutamyl-meso-2,6-diaminopimelate + ATP = UDP-N-acetyl-alpha-D-muramoyl-L-alanyl-gamma-D-glutamyl-meso-2,6-diaminopimelate + ADP + phosphate + H(+) [RHEA:29563]
Other members. Genes: nagZ (NCTC12742_00536, A0A3S5F9K8)

Pathway: peptidoglycan recycling (cell wall biogenesis) in Neisseria weaveri.
